# Campylobacter hepaticus HV10

Carbohydrate-active enzymes of this genome, by CAZy family (locus or protein name [GenBank protein]).
Taxonomy ID: 1813019
Lineage: cellular organisms; Bacteria; Pseudomonadati; Campylobacterota; Epsilonproteobacteria; Campylobacterales; Campylobacteraceae; Campylobacter
Glycoside Hydrolases (GH) in 3 proteins; GlycosylTransferases (GT) in 27 proteins; Carbohydrate Esterases (CE) in 1 proteins; Carbohydrate-Binding Modules (CBM) in 2 proteins

GH23
  A2J15_002585 [AXP08612.1]
GH23+CBM50
  A2J15_003395 [AXP08754.1]
GH73
  A2J15_004080 [AXP08885.1]
GT2
  A2J15_001255 [AXP08375.1]
  A2J15_001240 [AXP08372.1]
  A2J15_001340 [AXP08388.1]
  A2J15_001305 [AXP08381.1]
  A2J15_004995 [AXP09527.1]
  A2J15_005005 [AXP09057.1]
  A2J15_001290 [AXP08380.1]
GT2+CBM47
  A2J15_004925 [AXP09043.1]
GT2+GT2
  A2J15_001285 [AXP08379.1]
GT4
  A2J15_001355 [AXP08391.1]
  A2J15_001280 [AXP08378.1]
  A2J15_001250 [AXP08374.1]
  A2J15_001345 [AXP08389.1]
GT8
  A2J15_001275 [AXP08377.1]
GT9
  A2J15_001235 (WaaF) [AXP08371.1]
  A2J15_001315 (WaaC) [AXP08383.1]
GT19
  A2J15_007015 [AXP09401.1]
GT28
  A2J15_001765 (MurG) [AXP08465.1]
GT30
  A2J15_003155 [AXP08710.1]
GT32
  A2J15_001245 [AXP08373.1]
GT42
  A2J15_001230 [AXP08370.1]
GT51
  A2J15_004540 [AXP08973.1]
GT66
  A2J15_001350 [AXP08390.1]
GT107+GT107
  A2J15_004800 [AXP09022.1]
GT119
  A2J15_000615 [AXP08255.1]
  A2J15_001770 (FtsW) [AXP08466.1]
GTnc
  A2J15_004990 [AXP09055.1]
CE11
  A2J15_005415 [AXP09134.1]